C5-Branched dibasic acid metabolism in Krokinobacter sp. (strain 4H-3-7-5)
Subsystem of Path2Models BMID000000140497, a genome-scale metabolic model of Krokinobacter sp. (strain 4H-3-7-5). It holds 5 reactions and 8 genes.
The model assigns no subsystems; reactions are grouped by the KEGG pathway of their KEGG reaction, so a group may be only a fragment of its pathway. Arrows are two-way because the pipeline did not curate directions.

- H2O + citraconate(2-) <-> D-erythro-3-methylmalate(2-) in the intracellular. R03898 (EC 4.2.1.35), encoded by Krodi_2179 or Krodi_2180.
- NADH(2-) + CO(2) + 2-oxobutanoate <-> D-erythro-3-methylmalate(2-) + NAD(+) in the intracellular. (2R,3S)-3-methylmalate:NAD+ oxidoreductase (EC 1.1.1.85, 1.1.1.n5), encoded by Krodi_2178.
- H2O + citraconate(2-) <-> D-citramalate(2-) in the intracellular. (R)-2-Methylmalate hydro-lyase (EC 4.2.1.35), encoded by Krodi_2179 or Krodi_2180.
- H(+) + 2 pyruvate <-> CO(2) + 2-acetyllactate in the intracellular. pyruvate:pyruvate acetaldehydetransferase (decarboxylating) (EC 2.2.1.6, 4.1.3.18), encoded by Krodi_0334 or Krodi_0335 or MetaCyc_GHAF_337_MONOMER.
- CoA + itaconate(2-) + ATP <-> itaconyl-CoA(5-) + ADP + phosphate in the intracellular. Itaconate:CoA ligase (ADP-forming) (EC 6.2.1.5), encoded by Krodi_2080 or Krodi_2549.

Genes: Krodi_2179, Krodi_2180, Krodi_2178, Krodi_0334, Krodi_0335, MetaCyc_GHAF_337_MONOMER, Krodi_2080, Krodi_2549